A KEGG organism pathway
Organism: Novosphingobium olei (Prokaryotes > Bacteria > Alphaproteobacteria > Novosphingobium)
Derived from the reference map by orthology, which does not show that the pathway is active here.
Only part of this genome's gene assignments is listed here.

## Genes
* ribA (NSDW_00460): GTP cyclohydrolase II [K01497; EC 3.5.4.25]
* NSDW_36330: AMP-dependent synthetase/ligase [K01897; EC 6.2.1.3]
* secA (NSDW_11250): preprotein translocase subunit SecA [K03070; EC 7.4.2.8]
* secB (NSDW_03550): preprotein translocase subunit SecB [K03071]
* secE (NSDW_29200): preprotein translocase subunit SecE [K03073]
* secG (NSDW_17840): preprotein translocase subunit SecG [K03075]
* secY (NSDW_08610): preprotein translocase subunit SecY [K03076]
* ffh (NSDW_24390): signal recognition particle subunit SRP54 [K03106; EC 3.6.5.4]
* ftsY (NSDW_24430): fused signal recognition particle receptor [K03110]
* yajC (NSDW_18450): preprotein translocase subunit YajC [K03210]
* yidC (NSDW_03470): YidC/Oxa1 family membrane protein insertase [K03217]
* hfq (NSDW_16230): host factor-I protein [K03666]
* ribD (NSDW_31920): diaminohydroxyphosphoribosylaminopyrimidine deaminase / 5-amino-6-(5-phosphoribosylamino)uracil reductase [K11752; EC 3.5.4.26, 1.1.1.193]
* NSDW_12720: efflux transporter outer membrane subunit [K18139]

The pathway described above: Quorum sensing - Novosphingobium olei
KEGG pathway nol02024
Class: Cellular Processes > Cellular community - prokaryotes
